Carotenoid biosynthesis

Organism: Oryza longistaminata
Source: Plant Reactome R-OLO-1119449; GO: carotenoid biosynthetic process (GO:0016117)

Inferred computationally, by protein orthology, from the curated rice pathway; names of forms and residue numbers follow that pathway's proteins.

Part of: Secondary metabolism

Steps, following the curated links (steps without a link are placed after those that make their inputs):

Step 1: Carotene 7,8-desaturase
Equation: O2 + hydrogen donor + neurosporene → hydrogen acceptor + trans-lycopene + H2O
Location: plastid stroma
Catalyst: KN538968.1_FG013, 9,9'-di-cis-zeta-carotene desaturase activity (EC 1.3.5.6)
Where:
  trans-lycopene = lycopene
Followed by: step 2

Step 2: trans-lycopene->gamma-carotene
Equation: trans-lycopene → gamma-carotene
Location: plastid stroma
Catalyst: KN539308.1_FG004
Followed by: step 3

Step 3: gamma-carotene->beta-carotene
Equation: gamma-carotene → beta-carotene
Location: plastid stroma
Catalyst: KN539308.1_FG004

Step 4: zeaxanthin+NAD(P)H+H++O2->antheraxanthin+NAD(P)++H2O
Equation: zeaxanthin + NAD(P)H + O2 + H+ → antheraxanthin + NAD(P)+ + H2O
Location: plastid stroma
Where:
  NAD(P)H = any of NADH, NADPH
  NAD(P)+ = any of NAD+, NADP+
Followed by: step 5

Step 5: antheraxanthin+NAD(P)H+H++O2->violaxanthin+NAD(P)++H2O
Equation: antheraxanthin + NAD(P)H + O2 + H+ → violaxanthin + NAD(P)+ + H2O
Location: plastid stroma
Catalyst: KN539838.1_FG007, zeaxanthin epoxidase activity (EC 1.14.15.21)
Where:
  violaxanthin = all-trans-violaxanthin
Followed by: step 6

Step 6: violaxanthin+L-ascorbate->antheraxanthin+L-dehydro-ascorbate+H2O
Equation: violaxanthin + L-ascorbate → antheraxanthin + L-dehydro-ascorbate + H2O
Location: plastid stroma
Catalyst: Violaxanthin de-epoxidase [cytosol], violaxanthin de-epoxidase activity (EC 1.23.5.1)
Where:
  Violaxanthin de-epoxidase = any of KN540506.1_FG003, KN539460.1_FG008
Followed by: step 5

Step 7: Geranylgeranyl-diphosphate geranylgeranyltransferase
Equation: 2 geranylgeranyl diphosphate → prephytoene diphosphate + PPi
Location: plastid stroma
Catalyst: KN538785.1_FG003, 15-cis-phytoene synthase activity
Where:
  geranylgeranyl diphosphate = 2-trans,6-trans,10-trans-geranylgeranyl diphosphate
  prephytoene diphosphate = (1R,2R,3R)-prephytoene diphosphate
Followed by: step 8

Step 8: prephytoene diphosphate->phytoene+diphosphate
Equation: prephytoene diphosphate → phytoene + PPi
Location: plastid stroma
Catalyst: KN538785.1_FG003, 15-cis-phytoene synthase activity
Where:
  phytoene = all-trans-phytoene

Step 9: delta-carotene->alpha-carotene
Equation: delta-carotene → alpha-carotene
Location: plastid stroma
Catalyst: KN539308.1_FG004

Step 10: zeinoxanthin+NADPH+O2->lutein+NADP++H2O
Equation: zeinoxanthin + O2 + NADPH → lutein + H2O + NADP+
Location: plastid stroma
Catalyst: KN538701.1_FG041

Participating genes (7): KN538701.1_FG041, KN538785.1_FG003, KN538968.1_FG013, KN539308.1_FG004, KN539460.1_FG008, KN539838.1_FG007, KN540506.1_FG003